Dimethylallyl diphosphate biosynthesis in Tianweitania sediminis

Class: Isoprenoid biosynthesis. Proteins placed by automatic annotation (unreviewed entries).

Sub-pathway: dimethylallyl diphosphate from (2E)-4-hydroxy-3-methylbutenyl diphosphate
Step 1 of 1: 4-hydroxy-3-methylbut-2-enyl diphosphate reductase (EC 1.17.7.4). Genes: ispH (J5Y06_09085, A0A8J7RKA8)
  dimethylallyl diphosphate + 2 oxidized [2Fe-2S]-[ferredoxin] + H2O = (2E)-4-hydroxy-3-methylbut-2-enyl diphosphate + 2 reduced [2Fe-2S]-[ferredoxin] + 2 H(+) [RHEA:24825]
  isopentenyl diphosphate + 2 oxidized [2Fe-2S]-[ferredoxin] + H2O = (2E)-4-hydroxy-3-methylbut-2-enyl diphosphate + 2 reduced [2Fe-2S]-[ferredoxin] + 2 H(+) [RHEA:24488]
